A KEGG organism pathway
Organism: Monosiga brevicollis (Eukaryotes > Protists > other Opisthokonta > Choanoflagellates)
The steps and any description are KEGG's general ones. This genome's genes are matched to them by orthology.

Reaction sequence 1:
Step 1: L-Serine + L-Homocysteine => L-Cystathionine. L-Serine + L-Homocysteine <=> L-Cystathionine + H2O (R01290, EC 4.2.1.22). Catalysed by cystathionine beta-synthase: MONBRDRAFT_14886.
Step 2: L-Cystathionine <=> L-Cysteine. L-Cystathionine + H2O <=> L-Cysteine + Ammonia + 2-Oxobutanoate (R01001, EC 4.4.1.1). Catalysed by cystathionine gamma-lyase: MONBRDRAFT_12618.

Reaction sequence 2 (genes listed for only part of it):
Step 1: L-Methionine => S-Adenosyl-L-methionine. Orthophosphate + Diphosphate + S-Adenosyl-L-methionine <=> ATP + L-Methionine + H2O (R00177, EC 2.5.1.6). Catalysed by S-adenosylmethionine synthetase: MONBRDRAFT_38559.
Step 2: S-Adenosyl-L-methionine => S-Adenosylmethioninamine. S-Adenosyl-L-methionine + H+ <=> S-Adenosylmethioninamine + CO2 (R00178, EC 4.1.1.50). Catalysed by S-adenosylmethionine decarboxylase: MONBRDRAFT_20810.
Step 3: S-Adenosylmethioninamine => 5'-Methylthioadenosine. S-Adenosylmethioninamine + Putrescine <=> 5'-Methylthioadenosine + Spermidine (R01920, EC 2.5.1.16). Catalysed by spermidine synthase: MONBRDRAFT_23668.
Step 4: 5'-Methylthioadenosine => 5-Methylthio-D-ribose. Reaction R01401. No gene is listed for this step.
Step 5: 5-Methylthio-D-ribose => S-Methyl-5-thio-D-ribose 1-phosphate. Reaction R04143. No gene is listed for this step.
Step 6: S-Methyl-5-thio-D-ribose 1-phosphate <=> S-Methyl-5-thio-D-ribulose 1-phosphate (R04420, EC 5.3.1.23). Catalysed by methylthioribose-1-phosphate isomerase: MONBRDRAFT_34861.
Step 7: S-Methyl-5-thio-D-ribulose 1-phosphate => 2,3-Diketo-5-methylthiopentyl-1-phosphate. S-Methyl-5-thio-D-ribulose 1-phosphate <=> 2,3-Diketo-5-methylthiopentyl-1-phosphate + H2O (R07392, EC 4.2.1.109). Catalysed by methylthioribulose-1-phosphate dehydratase: MONBRDRAFT_29994.
Step 8: 2,3-Diketo-5-methylthiopentyl-1-phosphate => 2-Hydroxy-3-keto-5-methylthiopentenyl-1-phosphate. Reaction R07393. No gene is listed for this step.
Step 9: 2-Hydroxy-3-keto-5-methylthiopentenyl-1-phosphate => 1,2-Dihydroxy-5-(methylthio)pent-1-en-3-one. Reaction R07394. No gene is listed for this step.
- Alternative to steps 8-9: 2,3-Diketo-5-methylthiopentyl-1-phosphate => 1,2-Dihydroxy-5-(methylthio)pent-1-en-3-one. 2,3-Diketo-5-methylthiopentyl-1-phosphate + H2O <=> 1,2-Dihydroxy-5-(methylthio)pent-1-en-3-one + Orthophosphate (R07395, EC 3.1.3.77). Catalysed by enolase-phosphatase E1: MONBRDRAFT_26645.
Step 10: 1,2-Dihydroxy-5-(methylthio)pent-1-en-3-one => 4-Methylthio-2-oxobutanoic acid. 1,2-Dihydroxy-5-(methylthio)pent-1-en-3-one + Oxygen <=> 4-Methylthio-2-oxobutanoic acid + Formate (R07364, EC 1.13.11.54). Catalysed by 1,2-dihydroxy-3-keto-5-methylthiopentene dioxygenase: MONBRDRAFT_12562.
Step 11: 4-Methylthio-2-oxobutanoic acid => L-Methionine. 4-Methylthio-2-oxobutanoic acid + L-Glutamate <=> L-Methionine + 2-Oxoglutarate (R07396, EC 2.6.1.5). Catalysed by tyrosine aminotransferase: MONBRDRAFT_23830.

Reaction sequence 3 (genes listed for only part of it):
Step 1: L-Aspartate => 4-Phospho-L-aspartate. ATP + L-Aspartate <=> ADP + 4-Phospho-L-aspartate (R00480, EC 2.7.2.4). Catalysed by aspartate kinase: MONBRDRAFT_22547.
Step 2: 4-Phospho-L-aspartate => L-Aspartate 4-semialdehyde. L-Aspartate 4-semialdehyde + Orthophosphate + NADP+ <=> 4-Phospho-L-aspartate + NADPH + H+ (R02291, EC 1.2.1.11). Catalysed by aspartate-semialdehyde dehydrogenase: MONBRDRAFT_33451.
Step 3: L-Aspartate 4-semialdehyde <=> L-Homoserine. Reaction R01773 or R01775. No gene is listed for this step.
Step 4: L-Homoserine <=> O-Succinyl-L-homoserine. Succinyl-CoA + L-Homoserine <=> CoA + O-Succinyl-L-homoserine (R01777, EC 2.3.1.46). Catalysed by homoserine O-acetyltransferase/O-succinyltransferase: MONBRDRAFT_28812.
Step 5: O-Succinyl-L-homoserine => L-Cystathionine. O-Succinyl-L-homoserine + L-Cysteine <=> L-Cystathionine + Succinate (R03260, EC 2.5.1.48). Catalysed by cystathionine gamma-synthase: MONBRDRAFT_6768.
Step 6: From the product of step 3: L-Homoserine => O-Phospho-L-homoserine. Reaction R01771. No gene is listed for this step.
Step 7: O-Phospho-L-homoserine => L-Cystathionine. Reaction R13363. No gene is listed for this step.
Step 8: L-Cystathionine => L-Homocysteine. L-Cystathionine + H2O <=> L-Homocysteine + Ammonia + Pyruvate (R01286, EC 4.4.1.13). Catalysed by kynurenine---oxoglutarate transaminase / cysteine-S-conjugate beta-lyase / glutamine---phenylpyruvate transaminase: MONBRDRAFT_33534; cysteine-S-conjugate beta-lyase: MONBRDRAFT_6769.
Step 9: L-Homocysteine => L-Methionine. 5-Methyltetrahydrofolate + L-Homocysteine <=> Tetrahydrofolate + L-Methionine (R00946, EC 2.1.1.13). Catalysed by 5-methyltetrahydrofolate--homocysteine methyltransferase: MONBRDRAFT_37476.

Further reactions:
- S-Adenosyl-L-homocysteine => L-Homocysteine. S-Adenosyl-L-homocysteine + H2O <=> Adenosine + L-Homocysteine (R00192, EC 3.13.2.1). Catalysed by adenosylhomocysteinase: MONBRDRAFT_34987.
- S-Adenosyl-L-methionine => 1-Aminocyclopropane-1-carboxylate. S-Adenosyl-L-methionine <=> 1-Aminocyclopropane-1-carboxylate + 5'-Methylthioadenosine (R00179, EC 4.4.1.14). Catalysed by 1-aminocyclopropane-1-carboxylate synthase 1/2/6: MONBRDRAFT_24686.
- O-Acetyl-L-serine + Hydrogen sulfide => L-Cysteine. O-Acetyl-L-serine + Hydrogen sulfide <=> L-Cysteine + Acetate (R00897, EC 2.5.1.47). Catalysed by cysteine synthase: MONBRDRAFT_12054, MONBRDRAFT_30290, MONBRDRAFT_28906.
- L-Methionine => 4-Methylthio-2-oxobutanoic acid. L-Methionine + Indolepyruvate <=> 4-Methylthio-2-oxobutanoic acid + L-Tryptophan (R12055, EC 2.6.1.-). Catalysed by aromatic aminotransferase: MONBRDRAFT_38717.
- S-Adenosylmethioninamine => 5'-Methylthioadenosine. S-Adenosylmethioninamine + Spermidine <=> 5'-Methylthioadenosine + Spermine (R02869, EC 2.5.1.22). Catalysed by spermine synthase: MONBRDRAFT_30201.
- 1,2-Dihydroxy-5-(methylthio)pent-1-en-3-one => 3-(Methylthio)propanoate. 1,2-Dihydroxy-5-(methylthio)pent-1-en-3-one + Oxygen <=> 3-(Methylthio)propanoate + Formate + CO (R07363, EC 1.13.11.53). Catalysed by 1,2-dihydroxy-3-keto-5-methylthiopentene dioxygenase: MONBRDRAFT_12562.
- L-Homoserine => O-Acetyl-L-homoserine. Acetyl-CoA + L-Homoserine <=> CoA + O-Acetyl-L-homoserine (R01776, EC 2.3.1.31). Catalysed by homoserine O-acetyltransferase/O-succinyltransferase: MONBRDRAFT_28812.
- O-Acetyl-L-homoserine => L-Homocysteine. O-Acetyl-L-homoserine + Thiosulfate + Thioredoxin + H+ <=> L-Homocysteine + Sulfite + Thioredoxin disulfide + Acetate (R02026). Catalysed by cystathionine gamma-synthase: MONBRDRAFT_6768.
- O-Acetyl-L-homoserine => L-Cystathionine. O-Acetyl-L-homoserine + L-Cysteine <=> L-Cystathionine + Acetate (R03217, EC 2.5.1.48). Catalysed by cystathionine gamma-synthase: MONBRDRAFT_6768.
- O-Succinyl-L-homoserine => 2-Oxobutanoate. O-Succinyl-L-homoserine + H2O <=> 2-Oxobutanoate + Succinate + Ammonia (R00999, EC 2.5.1.48). Catalysed by cystathionine gamma-synthase: MONBRDRAFT_6768.
- 2-Oxobutanoate <=> (S)-2-Aminobutanoate. (S)-2-Aminobutanoate + 2-Oxoglutarate <=> 2-Oxobutanoate + L-Glutamate (R10991, EC 2.6.1.42). Catalysed by branched-chain amino acid aminotransferase: MONBRDRAFT_37018.
- (S)-2-Aminobutanoate => gamma-L-Glutamyl-L-2-aminobutyrate. ATP + L-Glutamate + (S)-2-Aminobutanoate <=> ADP + Orthophosphate + gamma-L-Glutamyl-L-2-aminobutyrate (R10993, EC 6.3.2.2). Catalysed by glutamate---cysteine ligase catalytic subunit: MONBRDRAFT_33252; glutamate---cysteine ligase regulatory subunit: MONBRDRAFT_25929.
- gamma-L-Glutamyl-L-2-aminobutyrate => Ophthalmate. ATP + gamma-L-Glutamyl-L-2-aminobutyrate + Glycine <=> ADP + Orthophosphate + Ophthalmate (R10994, EC 6.3.2.3). Catalysed by glutathione synthase: MONBRDRAFT_16669.
- 2-Oxobutanoate <=> (S)-2-Aminobutanoate. L-Alanine + 2-Oxobutanoate <=> Pyruvate + (S)-2-Aminobutanoate (R10992, EC 2.6.1.44). Catalysed by alanine-glyoxylate transaminase / (R)-3-amino-2-methylpropionate-pyruvate transaminase: MONBRDRAFT_26129.
- O-Succinyl-L-homoserine => L-Homocysteine. O-Succinyl-L-homoserine + Hydrogen sulfide <=> L-Homocysteine + Succinate (R01288, EC 2.5.1.48). Catalysed by cystathionine gamma-synthase: MONBRDRAFT_6768.
- L-Cysteine <=> Pyruvate. L-Cysteine + H2O <=> Hydrogen sulfide + Pyruvate + Ammonia (R00782, EC 4.4.1.1, 4.4.1.13). Catalysed by kynurenine---oxoglutarate transaminase / cysteine-S-conjugate beta-lyase / glutamine---phenylpyruvate transaminase: MONBRDRAFT_33534; cystathionine gamma-lyase: MONBRDRAFT_12618; cysteine-S-conjugate beta-lyase: MONBRDRAFT_6769.
- L-Cysteine => 3-Sulfino-L-alanine. L-Cysteine + Oxygen <=> 3-Sulfino-L-alanine (R00893, EC 1.13.11.20). Catalysed by cysteine dioxygenase: MONBRDRAFT_31344.
- 3-Sulfino-L-alanine => 3-Sulfinylpyruvate. 3-Sulfino-L-alanine + 2-Oxoglutarate <=> 3-Sulfinylpyruvate + L-Glutamate (R02619, EC 2.6.1.1). Catalysed by aspartate aminotransferase, mitochondrial: MONBRDRAFT_21358, MONBRDRAFT_32367.
- Mercaptopyruvate => 3-Mercaptolactate. 3-Mercaptolactate + NAD+ <=> Mercaptopyruvate + NADH + H+ (R03104, EC 1.1.1.27). Catalysed by L-lactate dehydrogenase: MONBRDRAFT_32392.
- Mercaptopyruvate => Pyruvate. Mercaptopyruvate + Thioredoxin <=> Hydrogen sulfide + Pyruvate + Thioredoxin disulfide (R03105, EC 2.8.1.2). Catalysed by thiosulfate/3-mercaptopyruvate sulfurtransferase: MONBRDRAFT_12161.
- L-Cysteine <=> Mercaptopyruvate. L-Cysteine + 2-Oxoglutarate <=> Mercaptopyruvate + Glutamate (R00896, EC 2.6.1.1). Catalysed by aspartate aminotransferase, mitochondrial: MONBRDRAFT_21358, MONBRDRAFT_32367.
- L-Cysteate <=> 3-Sulfopyruvate. L-Cysteate + 2-Oxoglutarate <=> 3-Sulfopyruvate + L-Glutamate (R02433, EC 2.6.1.1). Catalysed by aspartate aminotransferase, mitochondrial: MONBRDRAFT_21358, MONBRDRAFT_32367.
- D-Cysteine => Pyruvate. D-Cysteine + H2O <=> Hydrogen sulfide + Ammonia + Pyruvate (R01874, EC 4.4.1.15). Catalysed by D-cysteine desulfhydrase: MONBRDRAFT_28193.
- L-Cystine => Thiocysteine. L-Cystine + H2O <=> Pyruvate + Ammonia + Thiocysteine (R02408, EC 4.4.1.1, 4.4.1.13). Catalysed by kynurenine---oxoglutarate transaminase / cysteine-S-conjugate beta-lyase / glutamine---phenylpyruvate transaminase: MONBRDRAFT_33534; cystathionine gamma-lyase: MONBRDRAFT_12618; cysteine-S-conjugate beta-lyase: MONBRDRAFT_6769.
- O-Phospho-L-serine <=> 3-Phosphonooxypyruvate. O-Phospho-L-serine + 2-Oxoglutarate <=> 3-Phosphonooxypyruvate + L-Glutamate (R04173, EC 2.6.1.52). Catalysed by phosphoserine aminotransferase: MONBRDRAFT_18531.
- 3-Phosphonooxypyruvate <=> 3-Phospho-D-glycerate. 3-Phospho-D-glycerate + NAD+ <=> 3-Phosphonooxypyruvate + NADH + H+ (R01513, EC 1.1.1.95). Catalysed by D-3-phosphoglycerate dehydrogenase / 2-oxoglutarate reductase: MONBRDRAFT_37889.
- O-Phospho-L-serine => L-Cysteine. O-Phospho-L-serine + Hydrogen sulfide <=> L-Cysteine + Orthophosphate (R07274, EC 2.5.1.47). Catalysed by cysteine synthase: MONBRDRAFT_12054, MONBRDRAFT_30290, MONBRDRAFT_28906.
- (2R)-3-Sulfolactate <=> 3-Sulfopyruvate. (2R)-3-Sulfolactate + NAD+ <=> 3-Sulfopyruvate + NADH + H+ (R07136, EC 1.1.1.37). Catalysed by malate dehydrogenase: MONBRDRAFT_15806, MONBRDRAFT_39154; malate dehydrogenase: MONBRDRAFT_38523.

This pathway is Cysteine and methionine metabolism - Monosiga brevicollis.
KEGG pathway mbr00270
Class: Metabolism > Amino acid metabolism

Cysteine and methionine are sulfur-containing amino acids. Cysteine is synthesized from serine through different pathways in different organism groups. In bacteria and plants, cysteine is converted from serine (via acetylserine) by transfer of hydrogen sulfide. In animals, methionine-derived homocysteine is used as sulfur source and its condensation product with serine (cystathionine) is converted to cysteine. Cysteine is metabolized to pyruvate in multiple routes. Methionine is an essential amino acid, which animals cannot synthesize. In bacteria and plants, methionine is synthesized from aspartate. S-Adenosylmethionine (SAM), synthesized from methionine and ATP, is a methyl group donor in many important transfer reactions including DNA methylation for regulation of gene expression. SAM may also be used to regenerate methionine in the methionine salvage pathway.

Modules complete in this genome:
- Cysteine biosynthesis, homocysteine + serine => cysteine (M00338)
